D-alanine biosynthesis in Flavobacterium fluviale

Class: Amino-acid biosynthesis. Proteins placed by automatic annotation (unreviewed entries).

Sub-pathway: D-alanine from L-alanine
Step 1 of 1: alanine racemase (EC 5.1.1.1). Genes: HYN86_05985 (A0A344LQI2)
  L-alanine = D-alanine [RHEA:20249]
